Protein biosynthesis > ribosome biogenesis > ribosome assembly > ribosomal protein arginine N-methyltransferase (PRMT3)
Quercus lobata, MapMan bin assignment (PLAZA 5.0)

Identifier: 17.1.4.1
Parent bin: Protein biosynthesis > ribosome biogenesis > ribosome assembly

Genes assigned to this bin (1):
- PRMT3 (protein arginine methyltransferase 3)
